Organism: Georhizobium profundi WS11, genome GCF_003952725.1 (Alphaproteobacteria); 11 of 16 orthologous groups of one pathway present.

- RsmA, 16S rRNA A1518 and A1519 N6-dimethyltransferase RsmA/KsgA/DIM1 (COG0030; EC 2.1.1.182): D5400_RS15135 (WP_126010770.1, 277 aa)
  adenosine(1518)/adenosine(1519) in 16S rRNA + 4 S-adenosyl-L-methionine = N(6)-dimethyladenosine(1518)/N(6)-dimethyladenosine(1519) in 16S rRNA + 4 S-adenosyl-L-homocysteine + 4 H(+)
- RsmB, 16S rRNA C967 or C1407 C5-methylase, RsmB/RsmF family (COG0144; EC 2.1.1.176): D5400_RS02665 (WP_126007410.1, 463 aa), D5400_RS17550 (WP_126011207.1, 428 aa)
  cytidine(967) in 16S rRNA + S-adenosyl-L-methionine = 5-methylcytidine(967) in 16S rRNA + S-adenosyl-L-homocysteine + H(+)
- RsmD, 16S rRNA G966 N2-methylase RsmD (COG0742; EC 2.1.1.171): D5400_RS18790 (WP_126011639.1, 190 aa)
  guanosine(966) in 16S rRNA + S-adenosyl-L-methionine = N(2)-methylguanosine(966) in 16S rRNA + S-adenosyl-L-homocysteine + H(+)
- RsmE, 16S rRNA U1498 N3-methylase RsmE (COG1385; EC 2.1.1.193): D5400_RS14580 (WP_126010675.1, 245 aa)
  uridine(1498) in 16S rRNA + S-adenosyl-L-methionine = N(3)-methyluridine(1498) in 16S rRNA + S-adenosyl-L-homocysteine + H(+)
- RsmG, 16S rRNA G527 N7-methylase RsmG (COG0357; EC 2.1.1.170): D5400_RS02615 (WP_126007394.1, 204 aa)
  guanosine(527) in 16S rRNA + S-adenosyl-L-methionine = N(7)-methylguanosine(527) in 16S rRNA + S-adenosyl-L-homocysteine
- RmsH, 16S rRNA C1402 N4-methylase RsmH (COG0275; EC 2.1.1.199): D5400_RS08250 (WP_126009424.1, 344 aa)
  cytidine(1402) in 16S rRNA + S-adenosyl-L-methionine = N(4)-methylcytidine(1402) in 16S rRNA + S-adenosyl-L-homocysteine + H(+)
- RsmI, 16S rRNA C1402 (ribose-2'-O) methylase RsmI (COG0313; EC 2.1.1.198): D5400_RS01735 (WP_126007077.1, 316 aa)
  cytidine(1402) in 16S rRNA + S-adenosyl-L-methionine = 2'-O-methylcytidine(1402) in 16S rRNA + S-adenosyl-L-homocysteine + H(+)
- RimM, 16S rRNA maturation factor RimM (COG0806): D5400_RS03155 (WP_126007585.1, 202 aa)
- RsuA, 16S rRNA U516 or 23S rRNA U2605 pseudouridylate synthase RsuA (COG1187; EC 5.4.99.19): D5400_RS18795 (WP_126011641.1, 617 aa)
  uridine(516) in 16S rRNA = pseudouridine(516) in 16S rRNA
- YbeY, 16S rRNA maturation RNase YbeY (COG0319): D5400_RS00260 (WP_126006531.1, 174 aa)
- RlmE, 16S rRNA U1369 methylase RlmE/FtsJ (COG0293): D5400_RS17570 (WP_126011214.1, 238 aa)
Not found in this genome: RsmC (COG2813), IMP4 (COG2136), Nop10 (COG2260), Tsr3 (COG2042), GAR1 (COG3277)

Pathway or system: 16S rRNA modification.
